Organism: Flavonifractor plautii YL31, genome GCF_001688625.2 (Clostridia); 10 of 14 orthologous groups of one pathway present.

- GlnS, Glutamyl-tRNA synthetase (COG0008; EC 6.1.1.17): A4U99_RS07440 (WP_065534518.1, 313 aa), A4U99_RS10495 (WP_065534820.1, 494 aa), A4U99_RS11370 (WP_065534910.1, 560 aa)
  tRNA(Glu) + L-glutamate + ATP = L-glutamyl-tRNA(Glu) + AMP + diphosphate
- HemA, Glutamyl-tRNA reductase (COG0373; EC 1.2.1.70): A4U99_RS04265 (WP_236940212.1, 548 aa)
  (S)-4-amino-5-oxopentanoate + tRNA(Glu) + NADP(+) = L-glutamyl-tRNA(Glu) + NADPH + H(+)
- HemL, Glutamate-1-semialdehyde aminotransferase (COG0001; EC 5.4.3.8): A4U99_RS04285 (WP_065534139.1, 426 aa)
  (S)-4-amino-5-oxopentanoate = 5-aminolevulinate
- HemB, Delta-aminolevulinic acid dehydratase (porphobilinogen synthase) (COG0113; EC 4.2.1.24): A4U99_RS04280 (WP_065534138.1, 327 aa)
  2 5-aminolevulinate = porphobilinogen + 2 H2O + H(+)
- HemC, Porphobilinogen deaminase (COG0181; EC 2.5.1.61): A4U99_RS04270 (WP_065534136.1, 296 aa)
  4 porphobilinogen + H2O = hydroxymethylbilane + 4 NH4(+)
- HemD, Uroporphyrinogen-III synthase (COG1587; EC 4.2.1.75): A4U99_RS04275 (WP_065534137.1, 495 aa)
  hydroxymethylbilane = uroporphyrinogen III + H2O
- HemE, Uroporphyrinogen-III decarboxylase (COG0407; EC 4.1.1.37): A4U99_RS17300 (WP_065535563.1, 338 aa)
  uroporphyrinogen III + 4 H(+) = coproporphyrinogen III + 4 CO2
- HemN, Coproporphyrinogen III oxidase, SAM-dependent (COG0635; EC 1.3.98.3): A4U99_RS05270 (WP_065534276.1, 399 aa), A4U99_RS18165 (WP_065535645.1, 494 aa)
  coproporphyrinogen III + 2 S-adenosyl-L-methionine = protoporphyrinogen IX + 2 5'-deoxyadenosine + 2 L-methionine + 2 CO2
- FldA, Protoporphyrinogen IX dehydrogenase (menaquionone) (COG0716; EC 1.3.5.3): A4U99_RS07420 (WP_065534515.1, 139 aa), A4U99_RS18635 (WP_039996985.1, 168 aa)
  protoporphyrinogen IX + 3 a quinone = protoporphyrin IX + 3 a quinol
- CysG2, Siroheme synthase (precorrin-2 oxidase/ferrochelatase domain) (COG1648; EC 1.3.1.76): A4U99_RS04265 (WP_236940212.1, 548 aa)
  precorrin-2 + NAD(+) = sirohydrochlorin + NADH + 2 H(+)
Not found in this genome: HemF (COG0408), HemY (COG1232), HemJ (COG1981), HemH (COG0276)

Pathway or system: Heme biosynthesis.
